Organism: Agarilytica rhodophyticola 017, genome GCF_002157225.2 (Gammaproteobacteria); 1 of 18 orthologous groups of one pathway present.

- VirD4, Type IV secretion/DNA transfer system ATPase VirD4/TraG/TraD (COG3505): BVC89_RS05440 (WP_086930210.1, 553 aa), BVC89_RS29395 (WP_103654511.1, 649 aa)
Not found in this genome: VirB1 (COG6031), VirB2 (COG3838), VirB3 (COG3702), VirB4 (COG3451), VirB5 (COG6032), VirB6 (COG3704), VirB7 (COG6033), VirB8 (COG3736), VirB9 (COG3504), VirB10 (COG2948), VirB11 (COG0630), VirD2 (COG3843), VirJ (COG3946), TraF (COG4959), TrbD (COG5268), TrbF (COG3701), TrbL (COG3846)

Pathway or system: Type IV secretion system.
